L-tryptophan biosynthesis in Caldibacillus thermoamylovorans

Class: Amino-acid biosynthesis. Proteins placed by automatic annotation (unreviewed entries).

Sub-pathway: L-tryptophan from chorismate
Step 1 of 5: anthranilate synthase (EC 4.1.3.27). Genes: trpE (BT1A1_0942, A0A090KQ59)
  chorismate + L-glutamine = anthranilate + pyruvate + L-glutamate + H(+) [RHEA:21732]
Step 2 of 5: anthranilate phosphoribosyltransferase (EC 2.4.2.18). Genes: trpD (BT1A1_0944, A0A090IRS8)
  N-(5-phospho-beta-D-ribosyl)anthranilate + diphosphate = 5-phospho-alpha-D-ribose 1-diphosphate + anthranilate [RHEA:11768]
Step 3 of 5: phosphoribosylanthranilate isomerase (EC 5.3.1.24). Genes: trpF (BT1A1_0946, A0A090IWI1)
  N-(5-phospho-beta-D-ribosyl)anthranilate = 1-(2-carboxyphenylamino)-1-deoxy-D-ribulose 5-phosphate [RHEA:21540]
Step 4 of 5: indole-3-glycerol-phosphate synthase (EC 4.1.1.48). Genes: trpC (BT1A1_0945, A0A090ISZ2)
  1-(2-carboxyphenylamino)-1-deoxy-D-ribulose 5-phosphate + H(+) = (1S,2R)-1-C-(indol-3-yl)glycerol 3-phosphate + CO2 + H2O [RHEA:23476]
Step 5 of 5: tryptophan synthase (EC 4.2.1.20). Genes: trpA (BT1A1_0948, A0A090IZ09), trpB (BT1A1_0947, A0A090KQ64)
  (1S,2R)-1-C-(indol-3-yl)glycerol 3-phosphate + L-serine = D-glyceraldehyde 3-phosphate + L-tryptophan + H2O [RHEA:10532]
